# Purine metabolism - Candidatus Planktophila dulcis
KEGG pathway plak00230
Organism: Candidatus Planktophila dulcis (Prokaryotes > Bacteria > Actinomycetota > Planktophila)
Derived from the reference map by orthology, which does not show that the pathway is active here.
Class: Metabolism > Nucleotide metabolism

## De novo purine biosynthesis, PRPP + glutamine => IMP (module M00048, complete in this genome)
(1) 5-Phospho-alpha-D-ribose 1-diphosphate + L-Glutamine => 5-Phosphoribosylamine. 5-Phosphoribosylamine + Diphosphate + L-Glutamate <=> L-Glutamine + 5-Phospho-alpha-D-ribose 1-diphosphate + H2O (R01072, EC 2.4.2.14). Catalysed by amidophosphoribosyltransferase: A1s21155_06375.
(2) 5-Phosphoribosylamine => 5'-Phosphoribosylglycinamide. ATP + 5-Phosphoribosylamine + Glycine <=> ADP + Orthophosphate + 5'-Phosphoribosylglycinamide (R04144, EC 6.3.4.13). Catalysed by phosphoribosylamine---glycine ligase: A1s21155_06410.
(3) 5'-Phosphoribosylglycinamide => 5'-Phosphoribosyl-N-formylglycinamide. 10-Formyltetrahydrofolate + 5'-Phosphoribosylglycinamide <=> Tetrahydrofolate + 5'-Phosphoribosyl-N-formylglycinamide (R04325, EC 2.1.2.2). Catalysed by phosphoribosylglycinamide formyltransferase 1: A1s21155_05360.
(4) 5'-Phosphoribosyl-N-formylglycinamide => 2-(Formamido)-N1-(5'-phosphoribosyl)acetamidine. ATP + 5'-Phosphoribosyl-N-formylglycinamide + L-Glutamine + H2O <=> ADP + Orthophosphate + 2-(Formamido)-N1-(5'-phosphoribosyl)acetamidine + L-Glutamate (R04463, EC 6.3.5.3). Catalysed by phosphoribosylformylglycinamidine synthase subunit PurS: A1s21155_06395; phosphoribosylformylglycinamidine synthase subunit PurQ / glutaminase: A1s21155_06390; phosphoribosylformylglycinamidine synthase subunit PurL: A1s21155_06385.
(5) 2-(Formamido)-N1-(5'-phosphoribosyl)acetamidine => Aminoimidazole ribotide. ATP + 2-(Formamido)-N1-(5'-phosphoribosyl)acetamidine <=> ADP + Orthophosphate + Aminoimidazole ribotide (R04208, EC 6.3.3.1). Catalysed by phosphoribosylformylglycinamidine cyclo-ligase: A1s21155_06370.
(6) Aminoimidazole ribotide => 5-Carboxyamino-1-(5-phospho-D-ribosyl)imidazole. ATP + Aminoimidazole ribotide + HCO3- <=> ADP + Orthophosphate + 5-Carboxyamino-1-(5-phospho-D-ribosyl)imidazole (R07404, EC 6.3.4.18). Catalysed by 5-(carboxyamino)imidazole ribonucleotide synthase: A1s21155_05220.
(7) 5-Carboxyamino-1-(5-phospho-D-ribosyl)imidazole <=> 1-(5-Phospho-D-ribosyl)-5-amino-4-imidazolecarboxylate (R07405, EC 5.4.99.18). Catalysed by 5-(carboxyamino)imidazole ribonucleotide mutase: A1s21155_05215.
(8) 1-(5-Phospho-D-ribosyl)-5-amino-4-imidazolecarboxylate <=> 1-(5'-Phosphoribosyl)-5-amino-4-(N-succinocarboxamide)-imidazole. ATP + 1-(5-Phospho-D-ribosyl)-5-amino-4-imidazolecarboxylate + L-Aspartate <=> ADP + Orthophosphate + 1-(5'-Phosphoribosyl)-5-amino-4-(N-succinocarboxamide)-imidazole (R04591, EC 6.3.2.6). Catalysed by phosphoribosylaminoimidazole-succinocarboxamide synthase: A1s21155_06400.
(9) 1-(5'-Phosphoribosyl)-5-amino-4-(N-succinocarboxamide)-imidazole <=> 1-(5'-Phosphoribosyl)-5-amino-4-imidazolecarboxamide. 1-(5'-Phosphoribosyl)-5-amino-4-(N-succinocarboxamide)-imidazole <=> Fumarate + 1-(5'-Phosphoribosyl)-5-amino-4-imidazolecarboxamide (R04559, EC 4.3.2.2). Catalysed by adenylosuccinate lyase: A1s21155_06405.
(10) 1-(5'-Phosphoribosyl)-5-amino-4-imidazolecarboxamide => 1-(5'-Phosphoribosyl)-5-formamido-4-imidazolecarboxamide. 10-Formyltetrahydrofolate + 1-(5'-Phosphoribosyl)-5-amino-4-imidazolecarboxamide <=> Tetrahydrofolate + 1-(5'-Phosphoribosyl)-5-formamido-4-imidazolecarboxamide (R04560, EC 2.1.2.3). Catalysed by phosphoribosylaminoimidazolecarboxamide formyltransferase / IMP cyclohydrolase: A1s21155_05355.
(11) 1-(5'-Phosphoribosyl)-5-formamido-4-imidazolecarboxamide <=> IMP. IMP + H2O <=> 1-(5'-Phosphoribosyl)-5-formamido-4-imidazolecarboxamide (R01127, EC 3.5.4.10). Catalysed by phosphoribosylaminoimidazolecarboxamide formyltransferase / IMP cyclohydrolase: A1s21155_05355.

## Guanine ribonucleotide biosynthesis, IMP => GDP,GTP (module M00050, complete in this genome)
(1) IMP => Xanthosine 5'-phosphate. IMP + NAD+ + H2O <=> Xanthosine 5'-phosphate + NADH + H+ (R01130, EC 1.1.1.205). Catalysed by IMP dehydrogenase: A1s21155_05400, A1s21155_05405.
(2) Xanthosine 5'-phosphate => GMP. ATP + Xanthosine 5'-phosphate + Ammonia <=> AMP + Diphosphate + GMP (R01230, EC 6.3.5.2). Catalysed by GMP synthase (glutamine-hydrolysing): A1s21155_05395. Alternatively: ATP + Xanthosine 5'-phosphate + L-Glutamine + H2O <=> AMP + Diphosphate + GMP + L-Glutamate (R01231, EC 6.3.5.2). Catalysed by GMP synthase (glutamine-hydrolysing): A1s21155_05395.
(3) GMP <=> GDP. ATP + GMP <=> ADP + GDP (R00332, EC 2.7.4.8). Catalysed by guanylate kinase: A1s21155_03550.
(4) GDP <=> GTP. ATP + GDP <=> ADP + GTP (R00330, EC 2.7.4.6). Catalysed by nucleoside-diphosphate kinase: A1s21155_04735.

## Adenine ribonucleotide biosynthesis, IMP => ADP,ATP (module M00049, complete in this genome)
(1) IMP => N6-(1,2-Dicarboxyethyl)-AMP. GTP + IMP + L-Aspartate <=> GDP + Orthophosphate + N6-(1,2-Dicarboxyethyl)-AMP (R01135, EC 6.3.4.4). Catalysed by adenylosuccinate synthase: A1s21155_06415.
(2) N6-(1,2-Dicarboxyethyl)-AMP => AMP. N6-(1,2-Dicarboxyethyl)-AMP <=> Fumarate + AMP (R01083, EC 4.3.2.2). Catalysed by adenylosuccinate lyase: A1s21155_06405.
(3) AMP <=> ADP. ATP + AMP <=> 2 ADP (R00127, EC 2.7.4.3). Catalysed by adenylate kinase: A1s21155_05585.
(4) ADP <=> ATP. ATP + NDP <=> ADP + Nucleoside triphosphate (R00331, EC 2.7.4.6). Catalysed by nucleoside-diphosphate kinase: A1s21155_04735.

## Deoxyribonucleotide biosynthesis, ADP/GDP/CDP/UDP => dATP/dGTP/dCTP/dUTP (module M00053, partly present)
(1) ADP => dADP. dADP + Thioredoxin disulfide + H2O <=> Thioredoxin + ADP (R02017, EC 1.17.4.1). Catalysed by ribonucleoside-diphosphate reductase alpha chain: A1s21155_02425.
(2) dADP <=> dATP. ATP + dADP <=> ADP + dATP (R01137, EC 2.7.4.6). Catalysed by nucleoside-diphosphate kinase: A1s21155_04735.
(3) New starting compound: GDP => dGDP. dGDP + Thioredoxin disulfide + H2O <=> GDP + Thioredoxin (R02019, EC 1.17.4.1). Catalysed by ribonucleoside-diphosphate reductase alpha chain: A1s21155_02425.
(4) dGDP <=> dGTP. ATP + dGDP <=> ADP + dGTP (R01857, EC 2.7.4.6). Catalysed by nucleoside-diphosphate kinase: A1s21155_04735.
(5) New starting compound: CDP => dCDP. dCDP + Thioredoxin disulfide + H2O <=> Thioredoxin + CDP (R02024, EC 1.17.4.1). Catalysed by ribonucleoside-diphosphate reductase alpha chain: A1s21155_02425.
(6) dCDP => dCTP. ATP + dCDP <=> ADP + dCTP (R02326, EC 2.7.4.6). Catalysed by nucleoside-diphosphate kinase: A1s21155_04735.
(7) New starting compound: UDP => dUDP. dUDP + Thioredoxin disulfide + H2O <=> Thioredoxin + UDP (R02018, EC 1.17.4.1). Catalysed by ribonucleoside-diphosphate reductase alpha chain: A1s21155_02425.
(8) dUDP => dUTP. ATP + dUDP <=> ADP + dUTP (R02331, EC 2.7.4.6). Catalysed by nucleoside-diphosphate kinase: A1s21155_04735.

## Adenine ribonucleotide degradation, AMP => Urate (module M00958, partly present)
(1) AMP => IMP. Reaction R00181. No gene is listed for this step.
(2) IMP => Inosine. IMP + H2O <=> Inosine + Orthophosphate (R01126, EC 3.1.3.5). Catalysed by 5'-nucleotidase: A1s21155_06670.
(3) From the substrate of step 1: AMP => Adenosine. AMP + H2O <=> Adenosine + Orthophosphate (R00183, EC 3.1.3.5). Catalysed by 5'-nucleotidase: A1s21155_06670.
(4) Adenosine => Inosine. Adenosine + H2O <=> Inosine + Ammonia (R01560, EC 3.5.4.4). Catalysed by adenosine deaminase: A1s21155_05275; purine-nucleoside/S-methyl-5'-thioadenosine phosphorylase / adenosine deaminase: A1s21155_02830.
(5) Inosine <=> Hypoxanthine. Inosine + Orthophosphate <=> Hypoxanthine + alpha-D-Ribose 1-phosphate (R01863, EC 2.4.2.1). Catalysed by purine-nucleoside phosphorylase: A1s21155_05250; purine-nucleoside/S-methyl-5'-thioadenosine phosphorylase / adenosine deaminase: A1s21155_02830.
(6) Hypoxanthine => Xanthine. Reaction R01768 or R01769. No gene is listed for this step.
(7) Xanthine => Urate. Reaction R02103 or R02107. No gene is listed for this step.

## Guanine ribonucleotide degradation, GMP => Urate (module M00959, partly present)
(1) GMP => Guanosine. GMP + H2O <=> Guanosine + Orthophosphate (R01227, EC 3.1.3.5). Catalysed by 5'-nucleotidase: A1s21155_06670.
(2) Guanosine <=> Guanine. Guanosine + Orthophosphate <=> Guanine + alpha-D-Ribose 1-phosphate (R02147, EC 2.4.2.1). Catalysed by purine-nucleoside phosphorylase: A1s21155_05250; purine-nucleoside/S-methyl-5'-thioadenosine phosphorylase / adenosine deaminase: A1s21155_02830.
(3) Guanine => Xanthine. Reaction R01676. No gene is listed for this step.
(4) Xanthine => Urate. Reaction R02103 or R02107. No gene is listed for this step.

## Further reactions
* D-Ribose 5-phosphate => 5-Phospho-alpha-D-ribose 1-diphosphate. ATP + D-Ribose 5-phosphate <=> AMP + 5-Phospho-alpha-D-ribose 1-diphosphate (R01049, EC 2.7.6.1). Catalysed by ribose-phosphate pyrophosphokinase: A1s21155_00650.
* 1-(5'-Phosphoribosyl)-5-amino-4-imidazolecarboxamide <=> 5-Amino-4-imidazolecarboxyamide. 1-(5'-Phosphoribosyl)-5-amino-4-imidazolecarboxamide + Diphosphate <=> 5-Amino-4-imidazolecarboxyamide + 5-Phospho-alpha-D-ribose 1-diphosphate (R04378, EC 2.4.2.7). Catalysed by adenine phosphoribosyltransferase: A1s21155_03450.
* Hypoxanthine => IMP. IMP + Diphosphate <=> Hypoxanthine + 5-Phospho-alpha-D-ribose 1-diphosphate (R01132, EC 2.4.2.8). Catalysed by hypoxanthine phosphoribosyltransferase: A1s21155_06195.
* Adenine <=> Deoxyadenosine. Deoxyadenosine + Orthophosphate <=> Adenine + 2-Deoxy-D-ribose 1-phosphate (R02557, EC 2.4.2.1). Catalysed by purine-nucleoside phosphorylase: A1s21155_05250.
* dAMP <=> dADP. ATP + dAMP <=> ADP + dADP (R01547, EC 2.7.4.3). Catalysed by adenylate kinase: A1s21155_05585.
* dAMP <=> Deoxyadenosine. dAMP + H2O <=> Deoxyadenosine + Orthophosphate (R02088, EC 3.1.3.5). Catalysed by 5'-nucleotidase: A1s21155_06670.
* Deoxyadenosine => Deoxyinosine. Deoxyadenosine + H2O <=> Deoxyinosine + Ammonia (R02556, EC 3.5.4.4). Catalysed by adenosine deaminase: A1s21155_05275.
* Deoxyinosine <=> Hypoxanthine. Deoxyinosine + Orthophosphate <=> Hypoxanthine + 2-Deoxy-D-ribose 1-phosphate (R02748, EC 2.4.2.1). Catalysed by purine-nucleoside phosphorylase: A1s21155_05250.
* AMP <=> Adenine. AMP + Diphosphate <=> Adenine + 5-Phospho-alpha-D-ribose 1-diphosphate (R00190, EC 2.4.2.7). Catalysed by adenine phosphoribosyltransferase: A1s21155_03450.
* Adenosine <=> AMP. ATP + Adenosine <=> ADP + AMP (R00185, EC 2.7.1.20). Catalysed by adenosine kinase: A1s21155_03935.
* Adenosine <=> Adenine. Adenosine + Orthophosphate <=> Adenine + alpha-D-Ribose 1-phosphate (R01561, EC 2.4.2.1). Catalysed by purine-nucleoside phosphorylase: A1s21155_05250; purine-nucleoside/S-methyl-5'-thioadenosine phosphorylase / adenosine deaminase: A1s21155_02830.
* Xanthine => Xanthosine 5'-phosphate. Xanthosine 5'-phosphate + Diphosphate <=> Xanthine + 5-Phospho-alpha-D-ribose 1-diphosphate (R02142, EC 2.4.2.8). Catalysed by hypoxanthine phosphoribosyltransferase: A1s21155_06195.
* Xanthosine 5'-phosphate => Xanthosine. Xanthosine 5'-phosphate + H2O <=> Xanthosine + Orthophosphate (R02719, EC 3.1.3.5). Catalysed by 5'-nucleotidase: A1s21155_06670.
* Xanthosine <=> Xanthine. Xanthosine + Orthophosphate <=> Xanthine + alpha-D-Ribose 1-phosphate (R02297, EC 2.4.2.1). Catalysed by purine-nucleoside phosphorylase: A1s21155_05250.
* ADP => P1,P4-Bis(5'-adenosyl)tetraphosphate. ADP + ATP <=> Orthophosphate + P1,P4-Bis(5'-adenosyl)tetraphosphate (R00126, EC 2.7.7.53). Catalysed by ATP adenylyltransferase: A1s21155_03755.
* GMP => IMP. IMP + Ammonia + NADP+ <=> GMP + NADPH + H+ (R01134, EC 1.7.1.7). Catalysed by GMP reductase: A1s21155_06610.
* Guanine => GMP. GMP + Diphosphate <=> Guanine + 5-Phospho-alpha-D-ribose 1-diphosphate (R01229, EC 2.4.2.8). Catalysed by hypoxanthine phosphoribosyltransferase: A1s21155_06195.
* dGTP => dGMP. dGTP + H2O <=> dGMP + Diphosphate (R01855, EC 3.6.1.-). Catalysed by XTP/dITP diphosphohydrolase: A1s21155_01115.
* dGMP <=> Deoxyguanosine. dGMP + H2O <=> Deoxyguanosine + Orthophosphate (R01968, EC 3.1.3.5). Catalysed by 5'-nucleotidase: A1s21155_06670.
* dGMP <=> dGDP. ATP + dGMP <=> ADP + dGDP (R02090, EC 2.7.4.8). Catalysed by guanylate kinase: A1s21155_03550.
* N6-Succino-2-amino-2'-deoxyadenylate => dZMP. N6-Succino-2-amino-2'-deoxyadenylate <=> dZMP + Fumarate (R12851, EC 4.3.2.2). Catalysed by adenylosuccinate lyase: A1s21155_06405.
* dZMP => dZDP. dZMP + ATP <=> dZDP + ADP (R12852, EC 2.7.4.8). Catalysed by guanylate kinase: A1s21155_03550.
* dZDP => dZTP. dZDP + ATP <=> dZTP + ADP (R12853, EC 2.7.4.6). Catalysed by nucleoside-diphosphate kinase: A1s21155_04735.
* Deoxyguanosine <=> Guanine. Deoxyguanosine + Orthophosphate <=> Guanine + 2-Deoxy-D-ribose 1-phosphate (R01969, EC 2.4.2.1). Catalysed by purine-nucleoside phosphorylase: A1s21155_05250.
* dGTP => Deoxyguanosine. dGTP + H2O <=> Deoxyguanosine + Triphosphate (R01856, EC 3.1.5.1). Catalysed by dGTPase: A1s21155_01825.
* GTP => Guanosine 3'-diphosphate 5'-triphosphate. ATP + GTP <=> AMP + Guanosine 3'-diphosphate 5'-triphosphate (R00429, EC 2.7.6.5). Catalysed by GTP diphosphokinase / guanosine-3',5'-bis(diphosphate) 3'-diphosphatase: A1s21155_03680.
* Guanosine 3'-diphosphate 5'-triphosphate <=> Guanosine 3',5'-bis(diphosphate). Guanosine 3'-diphosphate 5'-triphosphate + H2O <=> Guanosine 3',5'-bis(diphosphate) + Orthophosphate (R03409, EC 3.6.1.11, 3.6.1.40). Catalysed by exopolyphosphatase / guanosine-5'-triphosphate,3'-diphosphate pyrophosphatase: A1s21155_00700, A1s21155_01910.
* Guanosine 3',5'-bis(diphosphate) <=> GDP. Guanosine 3',5'-bis(diphosphate) + H2O <=> GDP + Diphosphate (R00336, EC 3.1.7.2). Catalysed by GTP diphosphokinase / guanosine-3',5'-bis(diphosphate) 3'-diphosphatase: A1s21155_03680.
* IDP <=> ITP. ATP + IDP <=> ADP + ITP (R00722, EC 2.7.4.6). Catalysed by nucleoside-diphosphate kinase: A1s21155_04735.
* ITP => IMP. ITP + H2O <=> IMP + Diphosphate (R00720, EC 3.6.1.66). Catalysed by XTP/dITP diphosphohydrolase: A1s21155_01115.
* XTP => Xanthosine 5'-phosphate. XTP + H2O <=> Xanthosine 5'-phosphate + Diphosphate (R02720, EC 3.6.1.66). Catalysed by XTP/dITP diphosphohydrolase: A1s21155_01115.
* dIDP <=> dITP. ATP + dIDP <=> ADP + dITP (R03530, EC 2.7.4.6). Catalysed by nucleoside-diphosphate kinase: A1s21155_04735.
* dITP => 2'-Deoxyinosine 5'-phosphate. dITP + H2O <=> 2'-Deoxyinosine 5'-phosphate + Diphosphate (R03531, EC 3.6.1.66). Catalysed by XTP/dITP diphosphohydrolase: A1s21155_01115.
* Adenylyl sulfate => P1,P4-Bis(5'-adenosyl)tetraphosphate. Adenylyl sulfate + ATP <=> Sulfate + P1,P4-Bis(5'-adenosyl)tetraphosphate (R01618, EC 2.7.7.53). Catalysed by ATP adenylyltransferase: A1s21155_03755.

## Modules complete in this genome
* De novo purine biosynthesis, PRPP + glutamine => IMP (M00048)
* Adenine ribonucleotide biosynthesis, IMP => ADP,ATP (M00049)
* Guanine ribonucleotide biosynthesis, IMP => GDP,GTP (M00050)
* PRPP biosynthesis, ribose-5P => PRPP (M00005)
